L-alanine degradation via dehydrogenase pathway in Brevibacterium sanguinis

Class: Amino-acid degradation. Proteins placed by automatic annotation (unreviewed entries).

Sub-pathway: NH(3) and pyruvate from L-alanine
Step 1 of 1: alanine dehydrogenase (EC 1.4.1.1). Genes: DFO65_105193 (A0A366ILF9)
  L-alanine + NAD(+) + H2O = pyruvate + NH4(+) + NADH + H(+) [RHEA:18405]
